MapMan bin: RNA biosynthesis > transcriptional regulation > B3  transcription factor superfamily > transcription factor (ARF)
Species: Oryza sativa Japonica Group
Database: MapMan bin assignment (MapMan store resource 541)
Identifier: 15.5.5.1
Parent bin: RNA biosynthesis > transcriptional regulation > B3  transcription factor superfamily

Genes assigned to this bin (24):
- LOC4348918 (auxin response factor 22-like)
- LOC4346065 (auxin response factor 21-like)
- LOC9270361 (auxin response factor 16-like)
- LOC4341978 (auxin response factor 19-like)
- LOC9269399 (auxin response factor 13-like)
- LOC4328406 (auxin response factor 6-like)
- LOC4326957 (auxin response factor 4-like)
- LOC9268260 (auxin response factor 15-like)
- LOC4352211 (auxin response factor 24-like)
- LOC4337309 (auxin response factor 11)
- LOC4341882 (auxin response factor 18-like)
- LOC4327014 (auxin response factor 3-like)
- LOC4328265 (auxin response factor 5)
- LOC4325895 (auxin response factor 2-like)
- LOC4329672 (auxin response factor 7-like)
- LOC4330045 (auxin response factor 8-like)
- LOC4336419 (auxin response factor 10)
- LOC4339313 (auxin response factor 14-like)
- LOC4327785 (auxin response factor 1-like)
- LOC4350610 (auxin response factor 23-like)
- LOC4352783 (auxin response factor 25-like)
- LOC4341841 (auxin response factor 17-like)
- LOC4337363 (auxin response factor 12-like)
- LOC4335934 (auxin response factor 9-like)
